Organism: Zea mays
Source: MapMan bin assignment (MapMan store resource 537)

Molybdopterin sulfurase (2):
- LOC103629655 (molybdenum cofactor sulfurase)
- LOC103638882 (molybdenum cofactor sulfurase)

MapMan bin: Coenzyme metabolism > molybdenum cofactor biosynthesis > modification
Identifier: 7.1.4
Parent bin: Coenzyme metabolism > molybdenum cofactor biosynthesis
Child terms with annotated genes: Coenzyme metabolism > molybdenum cofactor biosynthesis > modification > molybdopterin sulfurase (ABA3) (2)
